RNA biosynthesis > DNA-dependent RNA polymerase (Pol) complexes > Pol I-V shared regulatory components > subunit 5
Magnolia biondii, MapMan bin assignment (PLAZA 5.0)

Identifier: 15.1.6.3
Parent bin: RNA biosynthesis > DNA-dependent RNA polymerase (Pol) complexes > Pol I-V shared regulatory components

Genes assigned to this bin (2):
- MBI19_g18423_MAGBIO
- MBI11_g32500_MAGBIO
